Organism: Arabidopsis halleri
Source: PlantRegMap
Method: promoter scan with the factor's binding motif, no further support

Genes with the motif in their promoter (178):
Araha.0105s0003, Araha.0105s0006, Araha.0129s0001, Araha.0281s0003, Araha.0297s0010, Araha.0550s0006, Araha.0550s0010, Araha.0709s0002, Araha.0765s0006, Araha.1001s0003, Araha.10079s0002, Araha.10079s0003, Araha.10230s0001, Araha.10294s0011, Araha.10415s0009, Araha.10499s0004, Araha.1084s0049, Araha.11246s0003, Araha.1138s0018, Araha.1138s0030, Araha.11584s0001, Araha.11664s0011, Araha.11713s0001, Araha.11756s0140, Araha.11756s0320,
Araha.12053s0020, Araha.12392s0002, Araha.12817s0005, Araha.13527s0001, Araha.13659s0001, Araha.13660s0006, Araha.13820s0002, Araha.1407s0030, Araha.1416s0008, Araha.14375s0002, Araha.14387s0006, Araha.14397s0009, Araha.14454s0007, Araha.1496s0001, Araha.14972s0003, Araha.15521s0021, Araha.15705s0009, Araha.1578s0025, Araha.1578s0026, Araha.15834s0001, Araha.1589s0003, Araha.15929s0001, Araha.15929s0002, Araha.1615s0019, Araha.16250s0003,
Araha.16335s0004, Araha.16498s0001, Araha.16804s0004, Araha.17083s0006, Araha.17452s0006, Araha.17616s0010, Araha.1761s0001, Araha.17718s0001, Araha.1773s0002, Araha.18617s0002, Araha.18658s0007, Araha.18756s0002, Araha.18811s0001, Araha.18811s0002, Araha.18842s0010, Araha.1919s0001, Araha.1947s0003, Araha.1947s0004, Araha.1975s0011, Araha.19845s0007, Araha.19879s0003, Araha.20392s0005, Araha.2103s0003, Araha.2103s0004, Araha.2114s0004,
Araha.2119s0013, Araha.2152s0019, Araha.22206s0006, Araha.22264s0002, Araha.23363s0006, Araha.23368s0014, Araha.23444s0011, Araha.24306s0001, Araha.24682s0001, Araha.24710s0003, Araha.24710s0004, Araha.24859s0002, Araha.24859s0003, Araha.25051s0008, Araha.25120s0001, Araha.27186s0004, Araha.2771s0008, Araha.27825s0006, Araha.28070s0002, Araha.2817s0015, Araha.2878s0011, Araha.29078s0001, Araha.29546s0002, Araha.29546s0003, Araha.29752s0003,
Araha.31673s0010, Araha.3182s0013, Araha.32425s0002, Araha.3282s0008, Araha.32881s0001, Araha.33297s0001, Araha.33520s0001, Araha.3403s0042, Araha.3403s0043, Araha.3440s0004, Araha.3455s0003, Araha.3595s0007, Araha.3644s0004, Araha.3696s0005, Araha.3696s0022, Araha.36995s0001, Araha.37240s0003, Araha.3772s0001, Araha.3806s0014, Araha.3811s0001, Araha.3842s0003, Araha.40087s0002, Araha.4010s0001, Araha.41031s0004, Araha.41742s0002,
Araha.4197s0001, Araha.4197s0002, Araha.4197s0018, Araha.43826s0001, Araha.43826s0002, Araha.44099s0001, Araha.4425s0021, Araha.4425s0025, Araha.4425s0026, Araha.4433s0001, Araha.4507s0011, Araha.45194s0003, Araha.4530s0001, Araha.46164s0001, Araha.4910s0003, Araha.49879s0010, Araha.49968s0002, Araha.5039s0001, Araha.51005s0001, Araha.5115s0003, Araha.55902s0001, Araha.5635s0002, Araha.5793s0001, Araha.58702s0001, Araha.5970s0004,
Araha.6022s0021, Araha.6102s0003, Araha.61158s0003, Araha.61158s0004, Araha.6262s0009, Araha.6353s0007, Araha.6463s0002, Araha.6463s0003, Araha.65784s0001, Araha.6714s0002, Araha.6716s0001, Araha.67809s0002, Araha.6847s0001, Araha.6997s0005, Araha.72070s0001, Araha.7402s0004, Araha.7406s0009, Araha.7517s0018, Araha.7528s0002, Araha.8356s0001, Araha.8452s0001, Araha.8636s0001, Araha.9379s0005, Araha.9544s0006, Araha.9547s0002,
Araha.9570s0005, Araha.9743s0001, Araha.9764s0007

Regulon: Araha.19277s0002 targets
